MapMan bin: Cell division > DNA replication > elongation > single-stranded-DNA binding RPA complex
Species: Physcomitrium patens
Database: MapMan bin assignment (MapMan store resource 542)
Identifier: 13.1.3.5
Parent bin: Cell division > DNA replication > elongation
Child terms with annotated genes: Cell division > DNA replication > elongation > single-stranded-DNA binding RPA complex > component RPA1 (3); Cell division > DNA replication > elongation > single-stranded-DNA binding RPA complex > component RPA2 (1); Cell division > DNA replication > elongation > single-stranded-DNA binding RPA complex > component RPA3 (1)

Cell division > DNA replication > elongation > single-stranded-DNA binding RPA complex > component RPA1 (3):
pp3c23_16880v3.1 pp3c1_20770v3.1 pp3c20_10450v3.1

Cell division > DNA replication > elongation > single-stranded-DNA binding RPA complex > component RPA2 (1):
- pp3c26_14310v3.1

Cell division > DNA replication > elongation > single-stranded-DNA binding RPA complex > component RPA3 (1):
- pp3c2_28010v3.1
